Organism: Pseudomonas pohangensis. Proteins placed by automatic annotation (unreviewed entries).

Sub-pathway: UMP from uracil
Step 1 of 1: uracil phosphoribosyltransferase (EC 2.4.2.9). Genes: upp (SAMN05216296_1364, A0A1H2F6K2)
  UMP + diphosphate = 5-phospho-alpha-D-ribose 1-diphosphate + uracil [RHEA:13017]

Pathway: UMP biosynthesis via salvage pathway (pyrimidine metabolism) in Pseudomonas pohangensis.
